Two-component system - Francisella orientalis Toba 04
KEGG pathway fna02020
Organism: Francisella orientalis Toba 04 (Prokaryotes > Bacteria > other Gammaproteobacteria > Francisella)
Projected from a reference pathway through KEGG orthologs, so not all of it need apply to this organism.
Class: Environmental Information Processing > Signal transduction

Interactions and regulation (reference wiring, genes placed by orthology)
- Key: -> activation, -| inhibition, => induced expression, =| repressed expression, --- binding, -+- dissociation, ..> indirect effect, -/- lost interaction, ... state change.
- L-Noradrenaline/L-Adrenaline -> OOM_0590 [qseC]
- OOM_0590 [qseC] -> OOM_0760 [qseB] (phosphorylation)
- L-Noradrenaline/L-Adrenaline is linked to OOM_0590 [qseC] (relation type not given)

Genes
- OOM_0144: PAP2_acid_phosphatase, PAP2, bacterial acid phosphatase [K09474; EC 3.1.3.2]
- OOM_1587: acid phosphatase [K09474; EC 3.1.3.2]
- OOM_0590: two-component regulator, sensor histidine kinase [K07645; EC 2.7.13.3]
- OOM_0760: DNA-binding response regulator [K07666]
- OOM_1770: potassium-transporting ATPase [K01548]
- OOM_0001: chromosomal replication initiator protein dnaA [K02313]
- OOM_1029: D-alanyl-D-alanine carboxypeptidase [K07260; EC 3.4.17.14]
- OOM_0429: malate dehydrogenase [K00027; EC 1.1.1.38]
- OOM_1776: sugar phosphate antiporter [K07784]
- OOM_0153: glutamate--ammonia ligase [K01915; EC 6.3.1.2]
- OOM_1219: C4-dicarboxylate transport protein [K11103]
- OOM_0402: type IV pilus assembly protein [K02650]
- OOM_1411: methylation protein-like protein [K02650]
- OOM_0152: glutaminase [K01425; EC 3.5.1.2]
- OOM_0172: cytochrome d ubiquinol oxidase subunit I [K00425; EC 7.1.1.7]
- OOM_0171: alkaline phosphatase [K00426; EC 7.1.1.7]
- OOM_0587: cytochrome bd-II terminal oxidase subunit II [K00426; EC 7.1.1.7]
- OOM_0502: outer membrane efflux protein, TolC precursor [K12340]
- OOM_1331: phosphotyrosine protein phosphatase [K25307; EC 3.1.3.48]
